MapMan bin: Protein biosynthesis > organelle machinery > mitochondrial ribosome > small ribosomal subunit proteome > component mtRPS10
Species: Brachypodium distachyon
Database: MapMan bin assignment (PLAZA 5.0)
Identifier: 17.7.1.2.8
Parent bin: Protein biosynthesis > organelle machinery > mitochondrial ribosome > small ribosomal subunit proteome

Genes assigned to this bin (2):
- Bradi1g27490
- LOC100824046 (40S ribosomal protein S10, mitochondrial)
